Organism: Rugamonas rivuli. Proteins placed by automatic annotation (unreviewed entries).

Sub-pathway: D-alanine from L-alanine
Step 1 of 1: alanine racemase (EC 5.1.1.1). Genes: alr (GEV01_20125, A0A843SF75)
  L-alanine = D-alanine [RHEA:20249]

Pathway: D-alanine biosynthesis (amino-acid biosynthesis) in Rugamonas rivuli.
